A KEGG organism pathway
Organism: Labilithrix luteola (Prokaryotes > Bacteria > Myxococcota > Labilithrix)
The steps and any description are KEGG's general ones. This genome's genes are matched to them by orthology.
Only part of this genome's gene assignments is listed here.

## Interactions and regulation (reference wiring, genes placed by orthology)
* Key: -> activation, -| inhibition, => induced expression, =| repressed expression, --- binding, -+- dissociation, ..> indirect effect, -/- lost interaction, ... state change.
* Orthophosphate is linked to AKJ09_03028 [pstB]/AKJ09_11490 [pstB] (relation type not given)
* Molybdate is linked to AKJ09_00144 [modC] (relation type not given)
* Lipopolysaccharide is linked to AKJ09_09251 [lptB] (relation type not given)
* Heme is linked to AKJ09_03438 [ccmA] (relation type not given)
* Betaine/Choline/L-Proline is linked to AKJ09_06354 [opuA] (relation type not given)
* Galactose oligosaccharide/Cyclomaltodextrin/Maltodextrin is linked to AKJ09_02598 [ganP] (relation type not given)
* L-Valine/L-Leucine/L-Isoleucine is linked to the complex of AKJ09_05167 [livF] + AKJ09_05166 [livG] + AKJ09_05165 [livM] + AKJ09_03392 [livH] + AKJ09_02562 [livK]/AKJ09_03393 [livK]/AKJ09_07654 [livK] (relation type not given)
* D-Methionine is linked to AKJ09_07179 [metI] (relation type not given)
* alpha,alpha-Trehalose/Maltose is linked to AKJ09_05273 [thuF] (relation type not given)
* Phospholipid is linked to the complex of AKJ09_08465 [mlaE] + AKJ09_06228 [mlaC] + AKJ09_01272 [mlaD] (relation type not given)
* AI-2/D-Ribose/D-Xylose is linked to AKJ09_08642 [rbsA] (relation type not given)
* sn-Glycerol 3-phosphate is linked to the complex of AKJ09_08615 [ugpC] + AKJ09_08618 [ugpE] (relation type not given)

## Genes
* AKJ09_05166: Branched-chain amino acid transport ATP-binding protein LivG [K01995]
* AKJ09_05167: Branched-chain amino acid transport ATP-binding protein LivF [K01996]
* AKJ09_03392: High-affinity branched-chain amino acid transport system permease protein LivH [K01997]
* AKJ09_05165: Branched-chain amino acid transport system permease protein LivM [K01998]
* AKJ09_02562: serine/threonine protein kinase [K01999]
* AKJ09_03393: Branched-chain amino acid ABC transporter, amino acid-binding protein [K01999]
* AKJ09_07654: Branched-chain amino acid ABC transporter, amino acid-binding protein [K01999]
* AKJ09_00144: Molybdenum transport ATP-binding protein ModC [K02017; EC 7.3.2.5]
* AKJ09_03028: Phosphate transport ATP-binding protein PstB [K02036; EC 7.3.2.1]
* AKJ09_11490: Phosphate transport ATP-binding protein PstB [K02036; EC 7.3.2.1]
* AKJ09_08465: ABC-type transport system involved in resistance to organic solvent, permease component [K02066]
* AKJ09_01272: Paraquat-inducible protein B [K02067]
* AKJ09_07179: Methionine ABC transporter permease protein [K02072]
* AKJ09_03438: ABC transporter ATP-binding protein [K02193; EC 7.6.2.5]
* AKJ09_08618: Glycerol-3-phosphate ABC transporter, permease protein UgpE [K05815]
* AKJ09_08615: Glycerol-3-phosphate ABC transporter, ATP-binding protein UgpC [K05816; EC 7.6.2.10]
* AKJ09_06354: L-proline glycine betaine ABC transport system permease protein ProV [K05847; EC 7.6.2.9]
* AKJ09_09251: ABC transporter, ATP-binding protein [K06861; EC 7.5.2.5]
* AKJ09_06228: ABC-type transport system involved in resistance to organic solvent, auxiliary component [K07323]
* AKJ09_03133: Cell division protein FtsX [K09811]
* AKJ09_05273: Maltose/maltodextrin ABC transporter, permease protein MalF [K10237]
* AKJ09_08642: Ribose ABC transport system, ATP-binding protein RbsA [K10441; EC 7.5.2.7]
* AKJ09_02598: Maltose/maltodextrin ABC transporter, permease protein MalF [K15771]

The pathway described above: ABC transporters - Labilithrix luteola
KEGG pathway llu02010
Class: Environmental Information Processing > Membrane transport
